Glycerolipid metabolism - Aristaeella lactis
KEGG pathway alac00561
Organism: Aristaeella lactis (Prokaryotes > Bacteria > Clostridia > Aristaeella)
The steps and any description are KEGG's general ones. This genome's genes are matched to them by orthology.
Only part of this genome's gene assignments is listed here.
Class: Metabolism > Lipid metabolism

Reactions
* Glycerol => sn-Glycerol 3-phosphate. ATP + Glycerol <=> ADP + sn-Glycerol 3-phosphate (R00847, EC 2.7.1.30). Catalysed by glycerol kinase: glpK (JYE50_12685).
* Acyl phosphate + sn-Glycerol 3-phosphate => 1-Acyl-sn-glycerol 3-phosphate. Acyl phosphate + sn-Glycerol 3-phosphate <=> 1-Acyl-sn-glycerol 3-phosphate + Orthophosphate (R12241, EC 2.3.1.275). Catalysed by acyl phosphate:glycerol-3-phosphate acyltransferase: plsY (JYE50_04140).
* Digalactosyl-diacylglycerol => 1,2-Diacyl-3-beta-D-galactosyl-sn-glycerol. Digalactosyl-diacylglycerol + H2O <=> 1,2-Diacyl-3-beta-D-galactosyl-sn-glycerol + D-Galactose (R04470, EC 3.2.1.22). Catalysed by alpha-galactosidase: JYE50_02735.
* D-Glycerate => 2-Phospho-D-glycerate. D-Glycerate + ATP <=> 2-Phospho-D-glycerate + ADP (R08572, EC 2.7.1.165). Catalysed by glycerate 2-kinase: JYE50_08725.
* Acyl-[acyl-carrier protein] => Acyl phosphate. Acyl-[acyl-carrier protein] + Orthophosphate <=> Acyl phosphate + Acyl-carrier protein (R12240, EC 2.3.1.274). Catalysed by phosphate acyltransferase: plsX (JYE50_12540).
